# evm_27.TU.AmTr_v1.0_scaffold00002.627 targets

Organism: Amborella trichopoda
Source: PlantRegMap
Method: promoter scan with the factor's binding motif, no further support

Genes with the motif in their promoter (99):
evm_27.TU.AmTr_v1.0_scaffold00043.9, evm_27.TU.AmTr_v1.0_scaffold02883.1, evm_27.TU.AmTr_v1.0_scaffold00086.1, evm_27.TU.AmTr_v1.0_scaffold00102.5, evm_27.TU.AmTr_v1.0_scaffold00067.180, evm_27.TU.AmTr_v1.0_scaffold00025.312, evm_27.TU.AmTr_v1.0_scaffold00199.1, evm_27.TU.AmTr_v1.0_scaffold00011.121, evm_27.TU.AmTr_v1.0_scaffold00031.31, evm_27.TU.AmTr_v1.0_scaffold00038.8, evm_27.TU.AmTr_v1.0_scaffold00476.1, evm_27.TU.AmTr_v1.0_scaffold00022.178, evm_27.TU.AmTr_v1.0_scaffold00169.21, evm_27.TU.AmTr_v1.0_scaffold00068.21, evm_27.TU.AmTr_v1.0_scaffold00003.74, evm_27.TU.AmTr_v1.0_scaffold00046.143, evm_27.TU.AmTr_v1.0_scaffold00015.48, evm_27.TU.AmTr_v1.0_scaffold00072.135, evm_27.TU.AmTr_v1.0_scaffold00048.209, evm_27.TU.AmTr_v1.0_scaffold00011.199, evm_27.TU.AmTr_v1.0_scaffold00070.53, evm_27.TU.AmTr_v1.0_scaffold00009.333, evm_27.TU.AmTr_v1.0_scaffold00009.22, evm_27.TU.AmTr_v1.0_scaffold00141.17, evm_27.TU.AmTr_v1.0_scaffold00062.228,
evm_27.TU.AmTr_v1.0_scaffold00842.1, evm_27.TU.AmTr_v1.0_scaffold00106.79, evm_27.TU.AmTr_v1.0_scaffold00071.55, evm_27.TU.AmTr_v1.0_scaffold00006.288, evm_27.TU.AmTr_v1.0_scaffold00038.68, evm_27.TU.AmTr_v1.0_scaffold00023.155, evm_27.TU.AmTr_v1.0_scaffold00039.73, evm_27.TU.AmTr_v1.0_scaffold00016.302, evm_27.TU.AmTr_v1.0_scaffold00044.207, evm_27.TU.AmTr_v1.0_scaffold00077.171, evm_27.TU.AmTr_v1.0_scaffold00058.86, evm_27.TU.AmTr_v1.0_scaffold00153.8, evm_27.TU.AmTr_v1.0_scaffold00024.88, evm_27.TU.AmTr_v1.0_scaffold00041.90, evm_27.TU.AmTr_v1.0_scaffold02906.1, evm_27.TU.AmTr_v1.0_scaffold00093.46, evm_27.TU.AmTr_v1.0_scaffold00122.76, evm_27.TU.AmTr_v1.0_scaffold00026.77, evm_27.TU.AmTr_v1.0_scaffold00011.68, evm_27.TU.AmTr_v1.0_scaffold00071.135, evm_27.TU.AmTr_v1.0_scaffold00062.97, evm_27.TU.AmTr_v1.0_scaffold00254.4, evm_27.TU.AmTr_v1.0_scaffold00049.205, evm_27.TU.AmTr_v1.0_scaffold00045.312, evm_27.TU.AmTr_v1.0_scaffold00034.91,
evm_27.TU.AmTr_v1.0_scaffold00013.125, evm_27.TU.AmTr_v1.0_scaffold00055.152, evm_27.TU.AmTr_v1.0_scaffold00038.168, evm_27.TU.AmTr_v1.0_scaffold00013.57, evm_27.TU.AmTr_v1.0_scaffold00001.383, evm_27.TU.AmTr_v1.0_scaffold00049.32, evm_27.TU.AmTr_v1.0_scaffold00017.268, evm_27.TU.AmTr_v1.0_scaffold00057.250, evm_27.TU.AmTr_v1.0_scaffold00029.34, evm_27.TU.AmTr_v1.0_scaffold00050.99, evm_27.TU.AmTr_v1.0_scaffold00068.111, evm_27.TU.AmTr_v1.0_scaffold01866.1, evm_27.TU.AmTr_v1.0_scaffold00003.88, evm_27.TU.AmTr_v1.0_scaffold00002.31, evm_27.TU.AmTr_v1.0_scaffold00032.181, evm_27.TU.AmTr_v1.0_scaffold00122.6, evm_27.TU.AmTr_v1.0_scaffold00004.136, evm_27.TU.AmTr_v1.0_scaffold02051.1, evm_27.TU.AmTr_v1.0_scaffold00096.66, evm_27.TU.AmTr_v1.0_scaffold00004.43, evm_27.TU.AmTr_v1.0_scaffold04453.2, evm_27.TU.AmTr_v1.0_scaffold00062.56, evm_27.TU.AmTr_v1.0_scaffold00006.233, evm_27.TU.AmTr_v1.0_scaffold00024.269, evm_27.TU.AmTr_v1.0_scaffold00068.185,
evm_27.TU.AmTr_v1.0_scaffold00157.46, evm_27.TU.AmTr_v1.0_scaffold00012.13, evm_27.TU.AmTr_v1.0_scaffold00633.1, evm_27.TU.AmTr_v1.0_scaffold00068.98, evm_27.TU.AmTr_v1.0_scaffold00044.54, evm_27.TU.AmTr_v1.0_scaffold00182.18, evm_27.TU.AmTr_v1.0_scaffold00010.444, evm_27.TU.AmTr_v1.0_scaffold00012.359, evm_27.TU.AmTr_v1.0_scaffold00010.355, evm_27.TU.AmTr_v1.0_scaffold00067.51, evm_27.TU.AmTr_v1.0_scaffold00012.370, evm_27.TU.AmTr_v1.0_scaffold00023.44, evm_27.TU.AmTr_v1.0_scaffold00069.91, evm_27.TU.AmTr_v1.0_scaffold00045.208, evm_27.TU.AmTr_v1.0_scaffold00126.27, evm_27.TU.AmTr_v1.0_scaffold00068.170, evm_27.TU.AmTr_v1.0_scaffold00116.6, evm_27.TU.AmTr_v1.0_scaffold00031.24, evm_27.TU.AmTr_v1.0_scaffold00111.49, evm_27.TU.AmTr_v1.0_scaffold00001.557, evm_27.TU.AmTr_v1.0_scaffold00254.5, evm_27.TU.AmTr_v1.0_scaffold00010.207, evm_27.TU.AmTr_v1.0_scaffold00080.6, evm_27.TU.AmTr_v1.0_scaffold00085.46
